Chromatin organisation > histone modifications > histone acetylation
Arabidopsis thaliana, MapMan bin assignment (Mercator4 X4, Ensembl Plants 39)

Identifier: 12.3.1
Parent bin: Chromatin organisation > histone modifications
Child terms with annotated genes: Chromatin organisation > histone modifications > histone acetylation > CBP/p300 histone acetyltransferase (5); Chromatin organisation > histone modifications > histone acetylation > MYST-type histone acetyltransferase (1)

Chromatin organisation > histone modifications > histone acetylation > CBP/p300 histone acetyltransferase (5):
HAC12, HAC2, HAC4, HAC1, HAC5

Chromatin organisation > histone modifications > histone acetylation > MYST-type histone acetyltransferase (1):
- HAM2
